L-isoleucine biosynthesis in Xylanimonas allomyrinae

Class: Amino-acid biosynthesis. Proteins placed by automatic annotation (unreviewed entries).

Sub-pathway: 2-oxobutanoate from pyruvate
Step 1 of 3: (R)-citramalate synthase (EC 2.3.3.21). Genes: ET495_07745 (A0A4P6EKD5)
  pyruvate + acetyl-CoA + H2O = (3R)-citramalate + CoA + H(+) [RHEA:19045]

Sub-pathway: L-isoleucine from 2-oxobutanoate
Step 1 of 4: acetolactate synthase (EC 2.2.1.6). Genes: ilvN (ET495_07765, A0A4P6EKM7), ET495_07770 (A0A4P6ELA7)
  2 pyruvate + H(+) = (2S)-2-acetolactate + CO2 [RHEA:25249]
Step 2 of 4: ketol-acid reductoisomerase (NADP(+)) (EC 1.1.1.86); ketol-acid reductoisomerase [NAD(P)(+)] (EC 1.1.1.383). Genes: ilvC (ET495_07760, A0A4P6EN75)
  (2R)-2,3-dihydroxy-3-methylbutanoate + NADP(+) = (2S)-2-acetolactate + NADPH + H(+) [RHEA:22068]
  (2R,3R)-2,3-dihydroxy-3-methylpentanoate + NADP(+) = (S)-2-ethyl-2-hydroxy-3-oxobutanoate + NADPH + H(+) [RHEA:13493]
Step 3 of 4: dihydroxy-acid dehydratase (EC 4.2.1.9). Genes: ilvD (ET495_07790, A0A4P6EYM0)
  (2R)-2,3-dihydroxy-3-methylbutanoate = 3-methyl-2-oxobutanoate + H2O [RHEA:24809]
  (2R,3R)-2,3-dihydroxy-3-methylpentanoate = (S)-3-methyl-2-oxopentanoate + H2O [RHEA:27694]
Step 4 of 4: branched-chain-amino-acid transaminase (EC 2.6.1.42). Genes: ET495_07750 (A0A4V0YE67)
  L-leucine + 2-oxoglutarate = 4-methyl-2-oxopentanoate + L-glutamate [RHEA:18321]
  L-isoleucine + 2-oxoglutarate = (S)-3-methyl-2-oxopentanoate + L-glutamate [RHEA:24801]
  L-valine + 2-oxoglutarate = 3-methyl-2-oxobutanoate + L-glutamate [RHEA:24813]
